Siroheme biosynthesis in Shewanella sediminis HAW-EB3

Class: Porphyrin-containing compound metabolism. Proteins placed by automatic annotation (unreviewed entries).

Sub-pathway: sirohydrochlorin from precorrin-2
Step 1 of 1: precorrin-2 dehydrogenase (EC 1.3.1.76). Genes: Ssed_2886 (A8FXC0)
  precorrin-2 + NAD(+) = sirohydrochlorin + NADH + 2 H(+) [RHEA:15613]

Not placed at a step:
Other members. Genes: Ssed_2088 (A8FV24), Ssed_2768 (A8FX02), Ssed_3797 (A8FZX8)
